CDP-diacylglycerol biosynthesis in Allosphingosinicella deserti

Class: Phospholipid metabolism. Proteins placed by automatic annotation (unreviewed entries).

Sub-pathway: CDP-diacylglycerol from sn-glycerol 3-phosphate
Step 3 of 3: phosphatidate cytidylyltransferase (EC 2.7.7.41). Genes: C7I55_15210 (A0A2P7QPL0)
  a 1,2-diacyl-sn-glycero-3-phosphate + CTP + H(+) = a CDP-1,2-diacyl-sn-glycerol + diphosphate [RHEA:16229]
